AGORA2 Eggerthella lenta A2: Purine synthesis
Organism: Eggerthella lenta A2
11 reactions and 20 genes.

reaction | equation | compartment | EC | gene rule | PMID
adenylsuccinate lyase | N6-(1,2-Dicarboxyethyl)-AMP ⇌ AMP + Fumarate | cytosol | 4.3.2.2 | (Eggerthella_lenta_A2.CDS.329 or Eggerthella_lenta_A2.CDS.329_CDS) or (Eggerthella_lenta_A2.CDS.329_CDS or Eggerthella_lenta_A2.CDS.329) | -
adenylosuccinate lyase | (S)-2-[5-Amino-1-(5-phospho-D-ribosyl)imidazole-4-carboxamido]succinate ⇌ 5-Amino-1-(5-Phospho-D-ribosyl)imidazole-4-carboxamide + Fumarate | cytosol | 4.3.2.2 | (Eggerthella_lenta_A2.CDS.329_CDS or Eggerthella_lenta_A2.CDS.329) or (Eggerthella_lenta_A2.CDS.329 or Eggerthella_lenta_A2.CDS.329_CDS) | -
Phosphoribosylaminoimidazolecarboxamide Formyltransferase | 10-Formyltetrahydrofolate + 5-Amino-1-(5-Phospho-D-ribosyl)imidazole-4-carboxamide ⇌ 5-Formamido-1-(5-phospho-D-ribosyl)imidazole-4-carboxamide + 5,6,7,8-Tetrahydrofolate | cytosol | 2.1.2.3 | (Eggerthella_lenta_A2.CDS.2340_CDS or Eggerthella_lenta_A2.CDS.2340) and (Eggerthella_lenta_A2.CDS.2340 or Eggerthella_lenta_A2.CDS.2340_CDS) | -
IMP Cyclohydrolase | Water + IMP ⇌ 5-Formamido-1-(5-phospho-D-ribosyl)imidazole-4-carboxamide | cytosol | 2.1.2.3, 3.5.4.10 | (Eggerthella_lenta_A2.CDS.2340_CDS or Eggerthella_lenta_A2.CDS.2340) and (Eggerthella_lenta_A2.CDS.2340_CDS or Eggerthella_lenta_A2.CDS.2340) | -
Glutamine Phosphoribosyldiphosphate Amidotransferase | L-glutamine + Water + 5-Phospho-alpha-D-ribose 1-diphosphate → L-glutamate + Diphosphate + 5-Phospho-beta-D-ribosylamine | cytosol | 2.4.2.14 | Eggerthella_lenta_A2.CDS.2414 or Eggerthella_lenta_A2.CDS.2414_CDS or Eggerthella_lenta_A2.CDS.2345_CDS or Eggerthella_lenta_A2.CDS.2345 | -
phosphoribosylglycinamide synthetase | ATP + Glycine + 5-Phospho-beta-D-ribosylamine → ADP + N1-(5-Phospho-D-ribosyl)glycinamide + proton + hydrogenphosphate | cytosol | 6.3.4.13 | Eggerthella_lenta_A2.CDS.104 or Eggerthella_lenta_A2.CDS.104_CDS | -
phosphoribosylglycinamide formyltransferase, irreversible | 10-Formyltetrahydrofolate + N1-(5-Phospho-D-ribosyl)glycinamide → N2-Formyl-N1-(5-phospho-D-ribosyl)glycinamide + proton + 5,6,7,8-Tetrahydrofolate | cytosol | 2.1.2.2 | (Eggerthella_lenta_A2.CDS.2343_CDS or Eggerthella_lenta_A2.CDS.2343) or (Eggerthella_lenta_A2.CDS.2343 or Eggerthella_lenta_A2.CDS.2343_CDS) | -
Phosphoribosylformylglycinamidine Synthase | ATP + N2-Formyl-N1-(5-phospho-D-ribosyl)glycinamide + L-glutamine + Water → ADP + 2-(Formamido)-N1-(5-phospho-D-ribosyl)acetamidine + L-glutamate + proton + hydrogenphosphate | cytosol | 6.3.5.3 | (Eggerthella_lenta_A2.CDS.337 or Eggerthella_lenta_A2.CDS.337_CDS) and (Eggerthella_lenta_A2.CDS.337 or Eggerthella_lenta_A2.CDS.337_CDS) and unknown gene | -
phosphoribosylaminoimidazole synthase | ATP + 2-(Formamido)-N1-(5-phospho-D-ribosyl)acetamidine → ADP + 5-amino-1-(5-phospho-D-ribosyl)imidazole + 2 proton + hydrogenphosphate | cytosol | 6.3.3.1 | (Eggerthella_lenta_A2.CDS.2344_CDS or Eggerthella_lenta_A2.CDS.2344) or (Eggerthella_lenta_A2.CDS.2344 or Eggerthella_lenta_A2.CDS.2344_CDS) | -
Phosphoribosylaminoimidazole carboxylase | 5-amino-1-(5-phospho-D-ribosyl)imidazole + ATP + Bicarbonate → 5-amino-1-(5-phospho-D-ribosyl)imidazole-4-carboxylate + ADP + proton + hydrogenphosphate | cytosol | 4.1.1.21 | (Eggerthella_lenta_A2.CDS.122_CDS or Eggerthella_lenta_A2.CDS.122) and unknown gene | -
phosphoribosylaminoimidazolesuccinocarboxamide synthase | 5-amino-1-(5-phospho-D-ribosyl)imidazole-4-carboxylate + L-aspartate + ATP → (S)-2-[5-Amino-1-(5-phospho-D-ribosyl)imidazole-4-carboxamido]succinate + ADP + proton + hydrogenphosphate | cytosol | 6.3.2.6 | (Eggerthella_lenta_A2.CDS.334 or Eggerthella_lenta_A2.CDS.334_CDS) or (Eggerthella_lenta_A2.CDS.2344_CDS or Eggerthella_lenta_A2.CDS.2344) | -

Genes: Eggerthella_lenta_A2.CDS.329, Eggerthella_lenta_A2.CDS.329_CDS, Eggerthella_lenta_A2.CDS.2340_CDS, Eggerthella_lenta_A2.CDS.2340, Eggerthella_lenta_A2.CDS.122_CDS, Eggerthella_lenta_A2.CDS.122, Eggerthella_lenta_A2.CDS.2343_CDS, Eggerthella_lenta_A2.CDS.2343, Eggerthella_lenta_A2.CDS.2414, Eggerthella_lenta_A2.CDS.2414_CDS, Eggerthella_lenta_A2.CDS.2345_CDS, Eggerthella_lenta_A2.CDS.2345, Eggerthella_lenta_A2.CDS.104, Eggerthella_lenta_A2.CDS.104_CDS, Eggerthella_lenta_A2.CDS.2344_CDS, Eggerthella_lenta_A2.CDS.2344, Eggerthella_lenta_A2.CDS.334, Eggerthella_lenta_A2.CDS.334_CDS, Eggerthella_lenta_A2.CDS.337, Eggerthella_lenta_A2.CDS.337_CDS